Organism: Amycolatopsis australiensis. Proteins placed by automatic annotation (unreviewed entries).

Member: coproporphyrinogen III oxidase (coproporphyrin-forming) (EC 1.3.3.15). Genes: SAMN04489730_7186 (A0A1K1SYD0)
  coproporphyrinogen III + 3 O2 = coproporphyrin III + 3 H2O2 [RHEA:43436]
Member: coproporphyrin ferrochelatase (EC 4.99.1.9). Genes: cpfC (SAMN04489730_5302, A0A1K1SC71)
  Fe-coproporphyrin III + 2 H(+) = coproporphyrin III + Fe(2+) [RHEA:49572]

Pathway: protoheme biosynthesis (porphyrin-containing compound metabolism) in Amycolatopsis australiensis.
